Organism: Calderihabitans maritimus. Proteins placed by automatic annotation (unreviewed entries).

Other members. Genes: KKC1_09630 (A0A1Z5HQJ2)

Pathway: acetoin degradation (ketone degradation) in Calderihabitans maritimus.
